DNA damage response > homologous recombination repair (HR) > BRCC regulatory holo-complex
Cucumis sativus, MapMan bin assignment (MapMan store resource 536)

Identifier: 14.3.1
Parent bin: DNA damage response > homologous recombination repair (HR)
Child terms with annotated genes: DNA damage response > homologous recombination repair (HR) > BRCC regulatory holo-complex > BRCA1-BARD1 E3 ubiquitin ligase heterodimer (3); DNA damage response > homologous recombination repair (HR) > BRCC regulatory holo-complex > BRCA1-A deubiquitination complex (3); DNA damage response > homologous recombination repair (HR) > BRCC regulatory holo-complex > component BRCA2 (1); DNA damage response > homologous recombination repair (HR) > BRCC regulatory holo-complex > component BRCC45 (1); DNA damage response > homologous recombination repair (HR) > BRCC regulatory holo-complex > component RAD51 (1)

DNA damage response > homologous recombination repair (HR) > BRCC regulatory holo-complex > BRCA1-BARD1 E3 ubiquitin ligase heterodimer (3):
- csav3_3g019540
- csav3_3g028200
- csav3_6g052190

DNA damage response > homologous recombination repair (HR) > BRCC regulatory holo-complex > BRCA1-A deubiquitination complex (3):
csav3_4g001390, csav3_4g026760, csav3_4g035510

DNA damage response > homologous recombination repair (HR) > BRCC regulatory holo-complex > component BRCA2 (1):
csav3_3g033440

DNA damage response > homologous recombination repair (HR) > BRCC regulatory holo-complex > component BRCC45 (1):
- csav3_3g045910

DNA damage response > homologous recombination repair (HR) > BRCC regulatory holo-complex > component RAD51 (1):
- csav3_1g041430
